L-lysine biosynthesis via DAP pathway in Arcticibacterium luteifluviistationis

Class: Amino-acid biosynthesis. Proteins placed by automatic annotation (unreviewed entries).

Sub-pathway: (S)-tetrahydrodipicolinate from L-aspartate
Step 1 of 4: aspartate kinase (EC 2.7.2.4). Genes: DJ013_16725 (A0A2Z4GF94)
  L-aspartate + ATP = 4-phospho-L-aspartate + ADP [RHEA:23776]
Step 1 of 4: aspartate kinase (EC 2.7.2.4); homoserine dehydrogenase (EC 1.1.1.3). Genes: DJ013_08560 (A0A2Z4GAW4)
  L-aspartate + ATP = 4-phospho-L-aspartate + ADP [RHEA:23776]
  L-homoserine + NADP(+) = L-aspartate 4-semialdehyde + NADPH + H(+) [RHEA:15761]
  L-homoserine + NAD(+) = L-aspartate 4-semialdehyde + NADH + H(+) [RHEA:15757]
Step 2 of 4: aspartate-semialdehyde dehydrogenase (EC 1.2.1.11). Genes: asd (DJ013_16750, A0A2Z4GEH6)
  L-aspartate 4-semialdehyde + phosphate + NADP(+) = 4-phospho-L-aspartate + NADPH + H(+) [RHEA:24284]
Step 3 of 4: 4-hydroxy-tetrahydrodipicolinate synthase (EC 4.3.3.7). Genes: dapA (DJ013_08585, A0A2Z4GBB0)
  L-aspartate 4-semialdehyde + pyruvate = (2S,4S)-4-hydroxy-2,3,4,5-tetrahydrodipicolinate + H2O + H(+) [RHEA:34171]
Step 4 of 4: 4-hydroxy-tetrahydrodipicolinate reductase (EC 1.17.1.8). Genes: dapB (DJ013_03660, A0A2Z4G816)
  (S)-2,3,4,5-tetrahydrodipicolinate + NAD(+) + H2O = (2S,4S)-4-hydroxy-2,3,4,5-tetrahydrodipicolinate + NADH + H(+) [RHEA:35323]
  (S)-2,3,4,5-tetrahydrodipicolinate + NADP(+) + H2O = (2S,4S)-4-hydroxy-2,3,4,5-tetrahydrodipicolinate + NADPH + H(+) [RHEA:35331]

Sub-pathway: DL-2,6-diaminopimelate from LL-2,6-diaminopimelate
Step 1 of 1: diaminopimelate epimerase (EC 5.1.1.7). Genes: dapF (DJ013_07835, A0A2Z4GA60)
  (2S,6S)-2,6-diaminopimelate = meso-2,6-diaminopimelate [RHEA:15393]

Sub-pathway: L-lysine from DL-2,6-diaminopimelate
Step 1 of 1: diaminopimelate decarboxylase (EC 4.1.1.20). Genes: lysA (DJ013_01510, A0A2Z4GH63)
  meso-2,6-diaminopimelate + H(+) = L-lysine + CO2 [RHEA:15101]
